Organism: Enteroscipio rubneri. Proteins placed by automatic annotation (unreviewed entries).

Member: acyl phosphate:glycerol-3-phosphate acyltransferase (EC 2.3.1.275). Genes: plsY (C2L71_06200, A0A2K2UC04)
  an acyl phosphate + sn-glycerol 3-phosphate = a 1-acyl-sn-glycero-3-phosphate + phosphate [RHEA:34075]
Member: phosphate acyltransferase (EC 2.3.1.274). Genes: plsX (C2L71_11220, A0A2K2U916)
  a fatty acyl-[ACP] + phosphate = an acyl phosphate + holo-[ACP] [RHEA:42292]
Other members. Genes: pgsA (C2L71_04805, A0A2K2UCT8), C2L71_03785 (A0A2K2UDG4)

Pathway: phospholipid metabolism (lipid metabolism) in Enteroscipio rubneri.
